A KEGG organism pathway
Organism: Prevotella denticola (Prokaryotes > Bacteria > Bacteroidota > Prevotella)
The steps and any description are KEGG's general ones. This genome's genes are matched to them by orthology.

[Genes]
  HMPREF9137_0033: glycosyltransferase, group 4 family [K02851; EC 2.7.8.33, 2.7.8.35]
  HMPREF9137_1052: MBOAT family protein [K19294]
  HMPREF9137_0163: MBOAT family protein [K19294]
  HMPREF9137_1236: putative serine O-acetyltransferase [K00640; EC 2.3.1.30]

The pathway described above: Exopolysaccharide biosynthesis - Prevotella denticola
KEGG pathway pdn00543
Class: Metabolism > Glycan biosynthesis and metabolism
